Riboflavin metabolism - Thioploca ingrica
KEGG pathway tig00740
Organism: Thioploca ingrica (Prokaryotes > Bacteria > other Gammaproteobacteria > Thioploca)
Genes are placed on KEGG's reference pathway by orthology. The organism may not use every step.
Class: Metabolism > Metabolism of cofactors and vitamins

## Riboflavin biosynthesis, plants and bacteria, GTP => riboflavin/FMN/FAD (module M00125, complete in this genome)
1) GTP => 2,5-Diamino-6-(5-phospho-D-ribosylamino)pyrimidin-4(3H)-one. GTP + 4 H2O <=> Formate + 2,5-Diamino-6-(5-phospho-D-ribosylamino)pyrimidin-4(3H)-one + 2 Orthophosphate (R00425, EC 3.5.4.25). Catalysed by 3,4-dihydroxy 2-butanone 4-phosphate synthase / GTP cyclohydrolase II: THII_2757.
2) 2,5-Diamino-6-(5-phospho-D-ribosylamino)pyrimidin-4(3H)-one => 5-Amino-6-(5'-phosphoribosylamino)uracil. 2,5-Diamino-6-(5-phospho-D-ribosylamino)pyrimidin-4(3H)-one + H2O <=> 5-Amino-6-(5'-phosphoribosylamino)uracil + Ammonia (R03459, EC 3.5.4.26). Catalysed by diaminohydroxyphosphoribosylaminopyrimidine deaminase / 5-amino-6-(5-phosphoribosylamino)uracil reductase: THII_0596.
3) 5-Amino-6-(5'-phosphoribosylamino)uracil => 5-Amino-6-(5'-phospho-D-ribitylamino)uracil. 5-Amino-6-(5'-phospho-D-ribitylamino)uracil + NADP+ <=> 5-Amino-6-(5'-phosphoribosylamino)uracil + NADPH + H+ (R03458, EC 1.1.1.193). Catalysed by diaminohydroxyphosphoribosylaminopyrimidine deaminase / 5-amino-6-(5-phosphoribosylamino)uracil reductase: THII_0596.
4) 5-Amino-6-(5'-phospho-D-ribitylamino)uracil => 5-Amino-6-(1-D-ribitylamino)uracil. 5-Amino-6-(5'-phospho-D-ribitylamino)uracil + H2O <=> 5-Amino-6-(1-D-ribitylamino)uracil + Orthophosphate (R07280, EC 3.1.3.104). Catalysed by FMN hydrolase / 5-amino-6-(5-phospho-D-ribitylamino)uracil phosphatase: THII_1513.
5) New starting compound: D-Ribulose 5-phosphate => L-3,4-Dihydroxybutan-2-one 4-phosphate. D-Ribulose 5-phosphate <=> L-3,4-Dihydroxybutan-2-one 4-phosphate + Formate (R07281, EC 4.1.99.12). Catalysed by 3,4-dihydroxy 2-butanone 4-phosphate synthase / GTP cyclohydrolase II: THII_2757.
6) 5-Amino-6-(1-D-ribitylamino)uracil + L-3,4-Dihydroxybutan-2-one 4-phosphate => 6,7-Dimethyl-8-(D-ribityl)lumazine. 5-Amino-6-(1-D-ribitylamino)uracil + L-3,4-Dihydroxybutan-2-one 4-phosphate <=> 6,7-Dimethyl-8-(D-ribityl)lumazine + 2 H2O + Orthophosphate (R04457, EC 2.5.1.78). Catalysed by 6,7-dimethyl-8-ribityllumazine synthase: THII_2756.
7) 6,7-Dimethyl-8-(D-ribityl)lumazine => Riboflavin. 2 6,7-Dimethyl-8-(D-ribityl)lumazine <=> Riboflavin + 5-Amino-6-(1-D-ribitylamino)uracil (R00066, EC 2.5.1.9). Catalysed by riboflavin synthase: THII_2935.
8) Riboflavin => FMN. ATP + Riboflavin <=> ADP + FMN (R00549, EC 2.7.1.26). Catalysed by riboflavin kinase / FMN adenylyltransferase: THII_1773.
9) FMN => FAD. ATP + FMN <=> Diphosphate + FAD (R00161, EC 2.7.7.2). Catalysed by riboflavin kinase / FMN adenylyltransferase: THII_1773.

## Further reactions
* FMN => Riboflavin. FMN + H2O <=> Riboflavin + Orthophosphate (R00548, EC 3.1.3.102). Catalysed by FMN hydrolase / 5-amino-6-(5-phospho-D-ribitylamino)uracil phosphatase: THII_1513.
* Dimethylallyl phosphate + Reduced FMN => Prenylated FMNH2. Dimethylallyl phosphate + Reduced FMN <=> Prenylated FMNH2 + Orthophosphate (R11225, EC 2.5.1.129). Catalysed by flavin prenyltransferase: THII_0695.
* Dimethylallyl diphosphate => Dimethylallyl phosphate. Dimethylallyl diphosphate + H2O <=> Dimethylallyl phosphate + Orthophosphate (R12896, EC 3.6.1.-). Catalysed by ADP-ribose diphosphatase: THII_0814.

## Modules complete in this genome
* Riboflavin biosynthesis, plants and bacteria, GTP => riboflavin/FMN/FAD (M00125)
